Organism: Oryza sativa Kitaake
Source: MapMan bin assignment (PLAZA 5.0)

Genes assigned to this bin (1):
- OsKitaake03g050800

MapMan bin: Cell cycle organisation > mitosis and meiosis > meiotic recombination > meiotic crossover > RTR Holliday junction dissolution complex > topoisomerase component TOP3-alpha
Identifier: 13.3.5.5.3.2
Parent bin: Cell cycle organisation > mitosis and meiosis > meiotic recombination > meiotic crossover > RTR Holliday junction dissolution complex
